KDO(2)-lipid A biosynthesis in Jannaschia donghaensis

Class: Glycolipid biosynthesis. Proteins placed by automatic annotation (unreviewed entries).

Other members. Genes: acpP (JDO7802_02960, A0A0M6YM59)
